S-adenosylmethioninamine biosynthesis in Vallitalea pronyensis

Class: Amine and polyamine biosynthesis. Proteins placed by automatic annotation (unreviewed entries).

Sub-pathway: S-adenosylmethioninamine from S-adenosyl-L-methionine
Step 1 of 1: adenosylmethionine decarboxylase (EC 4.1.1.50). Genes: speD (HZI73_13145, A0A8J8MJW8)
  S-adenosyl-L-methionine + H(+) = S-adenosyl 3-(methylsulfanyl)propylamine + CO2 [RHEA:15981]
